Clade-specific metabolism > Brassicaceae > glucosinolate biosynthesis > gamma-glutamyl peptidase
Erigeron canadensis, MapMan bin assignment (PLAZA 5.0)

Identifier: 30.1.1.7
Parent bin: Clade-specific metabolism > Brassicaceae > glucosinolate biosynthesis

Genes assigned to this bin (4):
- ECA236G2311
- ECA240G2527
- ECA234G2673
- ECA236G1618
